A KEGG organism pathway
Organism: Desulfobaculum bizertense (Prokaryotes > Bacteria > Thermodesulfobacteriota > Desulfobaculum)
The steps and any description are KEGG's general ones. This genome's genes are matched to them by orthology.

## Genes
  fliE (LWC08_11270): flagellar hook-basal body complex protein FliE [K02408]
  fliF (LWC08_11265): flagellar M-ring protein FliF [K02409]
  fliG (LWC08_11260): flagellar motor switch protein FliG [K02410]
  LWC08_11255: hypothetical protein [K02411]
  LWC08_11250: FliI/YscN family ATPase [K02412; EC 7.4.2.8]
  fliJ (LWC08_12390): flagellar export protein FliJ [K02413]
  LWC08_09485: flagellar hook-length control protein FliK [K02414]
  LWC08_05890: flagellar basal body-associated FliL family protein [K02415]
  LWC08_11480: flagellar basal body-associated FliL family protein [K02415]
  fliM (LWC08_09845): flagellar motor switch protein FliM [K02416]
  fliN (LWC08_11485): flagellar motor switch protein FliN [K02417]
  fliO (LWC08_11490): flagellar biosynthetic protein FliO [K02418]
  fliP (LWC08_11495): flagellar type III secretion system pore protein FliP [K02419]
  fliQ (LWC08_11500): flagellar biosynthesis protein FliQ [K02420]
  fliR (LWC08_05855): flagellar biosynthetic protein FliR [K02421]
  flhA (LWC08_05865): flagellar biosynthesis protein FlhA [K02400]
  flhB (LWC08_05860): flagellar biosynthesis protein FlhB [K02401]
  flgA (LWC08_05620): flagellar basal body P-ring formation chaperone FlgA [K02386]
  flgB (LWC08_11280): flagellar basal body rod protein FlgB [K02387]
  flgC (LWC08_11275): flagellar basal body rod protein FlgC [K02388]
  LWC08_09480: flagellar hook assembly protein FlgD [K02389]
  LWC08_09475: flagellar hook protein FlgE [K02390]
  flgF (LWC08_05630): flagellar basal-body rod protein FlgF [K02391]
  flgG (LWC08_05625): flagellar basal-body rod protein FlgG [K02392]
  LWC08_05615: flagellar basal body L-ring protein FlgH [K02393]
  LWC08_05610: flagellar basal body P-ring protein FlgI [K02394]
  LWC08_05605: peptidoglycan DD-metalloendopeptidase family protein [K02395]
  flgK (LWC08_05595): flagellar hook-associated protein FlgK [K02396]
  LWC08_05590: flagellar biosynthesis protein FlgL [K02397]
  LWC08_14570: flagellin [K02406]
  LWC08_08405: flagellin [K02406]
  LWC08_09465: flagellin [K02406]
  fliD (LWC08_08410): flagellar filament capping protein FliD [K02407]
  fliS (LWC08_08415): flagellar export chaperone FliS [K02422]
  LWC08_06390: motility protein A [K02556]
  LWC08_09520: MotA/TolQ/ExbB proton channel family protein [K02556]
  LWC08_11465: MotA/TolQ/ExbB proton channel family protein [K02556]
  LWC08_06385: flagellar motor protein MotB [K02557]
  LWC08_09515: flagellar motor protein MotB [K02557]
  LWC08_11470: OmpA family protein [K02557]
  LWC08_11475: flagellar motor protein MotB [K02557]
  flgM (LWC08_05575): flagellar biosynthesis anti-sigma factor FlgM [K02398]
  flgM (LWC08_09440): flagellar biosynthesis anti-sigma factor FlgM [K02398]
  rpoD (LWC08_04860): RNA polymerase sigma factor RpoD [K03086]
  LWC08_05705: sigma-54 dependent transcriptional regulator [K10941]
  LWC08_12750: sigma 54-interacting transcriptional regulator [K10941]
  rpoN (LWC08_04080): RNA polymerase factor sigma-54 [K03092]
  LWC08_05880: FliA/WhiG family RNA polymerase sigma factor [K02405]

Name of this pathway: Flagellar assembly - Desulfobaculum bizertense
KEGG pathway pbiz02040
Class: Cellular Processes > Cell motility
